Organism: Hoylesella loescheii DSM 19665 = JCM 12249 = ATCC 15930. Proteins placed by automatic annotation (unreviewed entries).

Sub-pathway: succinate from succinyl-CoA (ligase route)
Step 1 of 1: succinate--CoA ligase (ADP-forming) (EC 6.2.1.5); succinate--CoA ligase (GDP-forming) (EC 6.2.1.4). Genes: sucC (HMPREF1991_01288, A0A069QIF6), sucD (HMPREF1991_01289, A0A069QKT0)
  succinate + ATP + CoA = succinyl-CoA + ADP + phosphate [RHEA:17661]
  GTP + succinate + CoA = succinyl-CoA + GDP + phosphate [RHEA:22120]

Pathway: tricarboxylic acid cycle (carbohydrate metabolism) in Hoylesella loescheii DSM 19665 = JCM 12249 = ATCC 15930.
